EIF5A hypusination in Pitta sordida

Class: Protein modification. Proteins placed by automatic annotation (unreviewed entries).

Member: deoxyhypusine monooxygenase (EC 1.14.99.29). Genes: Dohh (PITSOR_R09076, A0A851EWB0)
  [eIF5A protein]-deoxyhypusine + AH2 + O2 = [eIF5A protein]-hypusine + A + H2O [RHEA:14101]
